NAD(+) biosynthesis in Adineta ricciae

Class: Cofactor biosynthesis. Proteins placed by automatic annotation (unreviewed entries).

Sub-pathway: nicotinamide D-ribonucleotide from 5-phospho-alpha-D-ribose 1-diphosphate and nicotinamide
Step 1 of 1: nicotinamide phosphoribosyltransferase (EC 2.4.2.12). Genes: XAT740_LOCUS10346 (A0A813VAZ8), XAT740_LOCUS15058 (A0A814JE52), XAT740_LOCUS15077 (A0A814JGN6), XAT740_LOCUS31247 (A0A815GY12)
  beta-nicotinamide D-ribonucleotide + diphosphate = 5-phospho-alpha-D-ribose 1-diphosphate + nicotinamide + H(+) [RHEA:16149]

Sub-pathway: nicotinate D-ribonucleotide from nicotinate
Step 1 of 1: nicotinate phosphoribosyltransferase (EC 6.3.4.21). Genes: XAT740_LOCUS15119 (A0A814JH32), XAT740_LOCUS16257 (A0A814L5I4), XAT740_LOCUS20746 (A0A814SEE1), XAT740_LOCUS33769 (A0A815KCS0), XAT740_LOCUS51377 (A0A816D2U7), XAT740_LOCUS54583 (A0A816EEB4), XAT740_LOCUS54773 (A0A816EGF7), XAT740_LOCUS58319 (A0A816G334), XAT740_LOCUS62716 (A0A816HJF1)
  5-phospho-alpha-D-ribose 1-diphosphate + nicotinate + ATP + H2O = nicotinate beta-D-ribonucleotide + ADP + phosphate + diphosphate [RHEA:36163]

Sub-pathway: quinolinate from L-kynurenine
Step 1 of 3: kynurenine 3-monooxygenase (EC 1.14.13.9). Genes: KMO (XAT740_LOCUS29598, A0A815ERJ3), KMO (XAT740_LOCUS29436, A0A815Q458)
  L-kynurenine + NADPH + O2 + H(+) = 3-hydroxy-L-kynurenine + NADP(+) + H2O [RHEA:20545]
Step 2 of 3: kynureninase (EC 3.7.1.3). Genes: KYNU (XAT740_LOCUS24443, A0A814XFJ7), KYNU (XAT740_LOCUS24501, A0A815BDX3)
  3-hydroxy-L-kynurenine + H2O = 3-hydroxyanthranilate + L-alanine + H(+) [RHEA:25143]
  L-kynurenine + H2O = anthranilate + L-alanine + H(+) [RHEA:16813]
Step 3 of 3: 3-hydroxyanthranilate 3,4-dioxygenase (EC 1.13.11.6). Genes: XAT740_LOCUS39758 (A0A815TJB3), XAT740_LOCUS56642 (A0A816FD11)
  3-hydroxyanthranilate + O2 = (2Z,4Z)-2-amino-3-carboxymuconate 6-semialdehyde [RHEA:17953]

Sub-pathway: nicotinate D-ribonucleotide from quinolinate
Step 1 of 1: nicotinate-nucleotide diphosphorylase (carboxylating) (EC 2.4.2.19). Genes: XAT740_LOCUS26295 (A0A813YZN9), XAT740_LOCUS45151 (A0A815Z1G3)
  nicotinate beta-D-ribonucleotide + CO2 + diphosphate = quinolinate + 5-phospho-alpha-D-ribose 1-diphosphate + 2 H(+) [RHEA:12733]

Sub-pathway: deamido-NAD(+) from nicotinate D-ribonucleotide
Step 1 of 1: nicotinate-nucleotide adenylyltransferase (EC 2.7.7.18); nicotinamide-nucleotide adenylyltransferase (EC 2.7.7.1). Genes: XAT740_LOCUS12406 (A0A814FI51)
  nicotinate beta-D-ribonucleotide + ATP + H(+) = deamido-NAD(+) + diphosphate [RHEA:22860]
  beta-nicotinamide D-ribonucleotide + ATP + H(+) = diphosphate + NAD(+) [RHEA:21360]

Not placed at a step:
Other members. Genes: XAT740_LOCUS22770 (A0A814VF88), XAT740_LOCUS29680 (A0A815EVM8), XAT740_LOCUS33656 (A0A815K804), XAT740_LOCUS40129 (A0A815TRH7), XAT740_LOCUS46153 (A0A815ZQA0), XAT740_LOCUS46154 (A0A815ZU39), XAT740_LOCUS51916 (A0A816DBQ6), XAT740_LOCUS54466 (A0A816E5R7)
